Tetrahydrofolate biosynthesis in Adineta ricciae

Class: Cofactor biosynthesis. Proteins placed by automatic annotation (unreviewed entries).

Sub-pathway: 7,8-dihydrofolate from 2-amino-4-hydroxy-6-hydroxymethyl-7,8-dihydropteridine diphosphate and 4-aminobenzoate
Step 1 of 2: dihydropteroate synthase (EC 2.5.1.15); 2-amino-4-hydroxy-6-hydroxymethyldihydropteridine diphosphokinase (EC 2.7.6.3). Genes: XAT740_LOCUS21740 (A0A814TTR1), XAT740_LOCUS30188 (A0A815FV03), XAT740_LOCUS48013 (A0A816AY64)
  (7,8-dihydropterin-6-yl)methyl diphosphate + 4-aminobenzoate = 7,8-dihydropteroate + diphosphate [RHEA:19949]
  6-hydroxymethyl-7,8-dihydropterin + ATP = (7,8-dihydropterin-6-yl)methyl diphosphate + AMP + H(+) [RHEA:11412]
Step 1 of 2: dihydropteroate synthase (EC 2.5.1.15); 2-amino-4-hydroxy-6-hydroxymethyldihydropteridine diphosphokinase (EC 2.7.6.3); dihydroneopterin aldolase (EC 4.1.2.25). Genes: XAT740_LOCUS41332 (A0A815VDV9)
  (7,8-dihydropterin-6-yl)methyl diphosphate + 4-aminobenzoate = 7,8-dihydropteroate + diphosphate [RHEA:19949]
  6-hydroxymethyl-7,8-dihydropterin + ATP = (7,8-dihydropterin-6-yl)methyl diphosphate + AMP + H(+) [RHEA:11412]
  7,8-dihydroneopterin = 6-hydroxymethyl-7,8-dihydropterin + glycolaldehyde [RHEA:10540]

Sub-pathway: 5,6,7,8-tetrahydrofolate from 7,8-dihydrofolate
Step 1 of 1: dihydrofolate reductase (EC 1.5.1.3). Genes: XAT740_LOCUS43021 (A0A815WRT3), XAT740_LOCUS43060 (A0A815X6T6)
  (6S)-5,6,7,8-tetrahydrofolate + NADP(+) = 7,8-dihydrofolate + NADPH + H(+) [RHEA:15009]

Not placed at a step:
Other members. Genes: XAT740_LOCUS9883 (A0A814C820)
